MapMan bin: Protein modification > glycosylation
Species: Populus trichocarpa
Database: MapMan bin assignment (PLAZA 5.0)
Identifier: 18.1
Parent bin: Protein modification
Child terms with annotated genes: Protein modification > glycosylation > N-linked glycosylation (77); Protein modification > glycosylation > O-linked glycosylation (25); Protein modification > glycosylation > C-linked glycosylation (2)

Protein modification > glycosylation > N-linked glycosylation (77):
- LOC7458608 (beta-hexosaminidase 1)
- LOC7479744 (dolichyl-diphosphooligosaccharide--protein glycosyltransferase subunit 2)
- LOC7479880 (dolichyl-diphosphooligosaccharide--protein glycosyltransferase subunit 1B)
- LOC7485655 (dolichyl-diphosphooligosaccharide--protein glycosyltransferase subunit 1A)
- LOC18098809 (uncharacterized LOC18098809)
- LOC18094131 (dolichol-phosphate mannose synthase subunit 2)
- LOC127905695 (beta-hexosaminidase 1-like)
- LOC112326446 (cis-prenyltransferase 4, chloroplastic)
- LOC7460692 (beta-1,3-galactosyltransferase GALT1)
- LOC18094023 (uncharacterized LOC18094023)
- LOC7473871 (uncharacterized LOC7473871)
- LOC18102729 (dolichyl-diphosphooligosaccharide--protein glycosyltransferase subunit 4A)
- LOC7472343 (uncharacterized LOC7472343)
- LOC7485433 (probable dolichyl-diphosphooligosaccharide--protein glycosyltransferase subunit 3B)
- LOC7490181 (probable glucan 1,3-alpha-glucosidase)
- LOC18105112 (probable dolichyl pyrophosphate Glc1Man9GlcNAc2 alpha-1,3-glucosyltransferase)
- LOC7496860 (dolichol-phosphate mannosyltransferase subunit 1)
- Potri.013G060332
- LOC7483803 (dol-P-Man:Man(7)GlcNAc(2)-PP-Dol alpha-1,6-mannosyltransferase)
- LOC18105627 (dolichyl-diphosphooligosaccharide--protein glycosyltransferase subunit STT3B)
- LOC7477422 (probable dolichyl pyrophosphate Man9GlcNAc2 alpha-1,3-glucosyltransferase)
- LOC7482359 (glucosidase 2 subunit beta)
- LOC7456096 (dolichyl-diphosphooligosaccharide--protein glycosyltransferase subunit DAD1)
- LOC7487956 (uncharacterized LOC7487956)
- LOC7496816 (UDP-N-acetylglucosamine transferase subunit ALG14)
- LOC7455950 (dol-P-Man:Man(6)GlcNAc(2)-PP-Dol alpha-1,2-mannosyltransferase)
- LOC18097008 (uncharacterized LOC18097008)
- LOC7461551 (dolichyl-diphosphooligosaccharide--protein glycosyltransferase subunit STT3A)
- LOC7462126 (beta-hexosaminidase 3)
- LOC18098157 (alpha-1,3-mannosyl-glycoprotein 2-beta-N-acetylglucosaminyltransferase)
- LOC7489572 (uncharacterized LOC7489572)
- LOC7490491 (mannosyl-oligosaccharide 1,2-alpha-mannosidase MNS1)
- LOC7479164 (probable glucan 1,3-alpha-glucosidase)
- LOC7478008 (dolichyl-diphosphooligosaccharide--protein glycosyltransferase 48 kDa subunit)
- LOC7454040 (dolichyl-diphosphooligosaccharide--protein glycosyltransferase subunit STT3B)
- LOC7495932 (alpha-mannosidase 2)
- LOC7463988 (polyprenol reductase 2)
- LOC7457948 (dol-P-Man:Man(5)GlcNAc(2)-PP-Dol alpha-1,3-mannosyltransferase)
- LOC7496109 (uncharacterized LOC7496109)
- LOC18095306 (alpha-mannosidase 2)
- LOC18099317 (dolichyl-diphosphooligosaccharide--protein glycosyltransferase 48 kDa subunit)
- Potri.015G093000
- Potri.008G117400
- LOC7471159 (dolichol-phosphate mannose synthase subunit 3)
- LOC7457933 (dolichyl-diphosphooligosaccharide--protein glycosyltransferase subunit 4A)
- LOC7477843 (polyprenol reductase 2)
- LOC7469815 (dolichyl-diphosphooligosaccharide--protein glycosyltransferase subunit 4A)
- LOC18104441 (alpha-(1,4)-fucosyltransferase)
- Potri.003G095701
- LOC7491163 (dolichol kinase EVAN)
- Potri.002G170700
- LOC7463563 (glucosidase 2 subunit beta)
- LOC7474891 (alpha-1,3-mannosyl-glycoprotein 2-beta-N-acetylglucosaminyltransferase)
- LOC18099975 (dol-P-Glc:Glc(2)Man(9)GlcNAc(2)-PP-Dol alpha-1,2-glucosyltransferase)
- LOC18095521 (UDP-glycosyltransferase TURAN)
- LOC18099501 (probable dolichyl pyrophosphate Man9GlcNAc2 alpha-1,3-glucosyltransferase)
- Potri.001G393000
- LOC7458952 (uncharacterized LOC7458952)
- LOC7469983 (uncharacterized LOC7469983)
- LOC7485637 (dolichol-phosphate mannosyltransferase subunit 1)
- LOC7476927 (dolichyl-diphosphooligosaccharide--protein glycosyltransferase subunit 2)
- LOC7457535 (glycoprotein 3-alpha-L-fucosyltransferase A)
- LOC7456009 (alpha-1,6-mannosyl-glycoprotein 2-beta-N-acetylglucosaminyltransferase)
- LOC7468564 (dehydrodolichyl diphosphate synthase 2)
- LOC7454543 (GDP-Man:Man(3)GlcNAc(2)-PP-Dol alpha-1,2-mannosyltransferase)
- LOC18095014 (beta-hexosaminidase 2)
- LOC7474556 (dolichyl-diphosphooligosaccharide--protein glycosyltransferase subunit 1A)
- LOC18094121 (dolichyl-diphosphooligosaccharide--protein glycosyltransferase subunit DAD1)
- LOC7478535 (cis-prenyltransferase 4, chloroplastic)
- LOC7467417 (alpha-(1,4)-fucosyltransferase)
- LOC7497790 (mannosyl-oligosaccharide 1,2-alpha-mannosidase MNS1)
- LOC7492936 (beta-1,3-galactosyltransferase GALT1)
- LOC18095016 (beta-hexosaminidase 2)
- LOC7463436 (dolichyl-diphosphooligosaccharide--protein glycosyltransferase subunit 1B)
- LOC7457685 (glucosidase 2 subunit beta)
- LOC7477030 (mannosyl-oligosaccharide glucosidase GCS1)
- LOC7485076 (beta-1,2-xylosyltransferase)

Protein modification > glycosylation > O-linked glycosylation (25):
- LOC18098428 (arabinosyltransferase XEG113)
- LOC18100689 (hydroxyproline O-galactosyltransferase HPGT2)
- LOC18103889 (O-fucosyltransferase 23)
- LOC18105019 (arabinosyltransferase RRA3)
- LOC18105666 (hydroxyproline O-galactosyltransferase HPGT1)
- LOC7455830 (hydroxyproline O-galactosyltransferase GALT2)
- LOC7456389 (arabinosyltransferase RRA3)
- LOC7457629 (O-fucosyltransferase 23)
- LOC7458225 (hydroxyproline O-galactosyltransferase HPGT1)
- LOC7458394 (hydroxyproline O-arabinosyltransferase 1)
- LOC7458500 (hydroxyproline O-galactosyltransferase GALT2)
- LOC7462529 (hydroxyproline O-galactosyltransferase GALT6)
- LOC7462799 (hydroxyproline O-arabinosyltransferase 3)
- LOC7465253 (probable UDP-N-acetylglucosamine--peptide N-acetylglucosaminyltransferase SPINDLY)
- LOC7465400 (hydroxyproline O-galactosyltransferase HPGT2)
- LOC7468660 (hydroxyproline O-arabinosyltransferase 1)
- LOC7469827 (probable UDP-N-acetylglucosamine--peptide N-acetylglucosaminyltransferase SEC)
- LOC7475025 (hydroxyproline O-arabinosyltransferase NOD3)
- LOC7480122 (hydroxyproline O-arabinosyltransferase PLENTY)
- LOC7483781 (arabinosyltransferase RRA3)
- LOC7484763 (hydroxyproline O-galactosyltransferase GALT6)
- LOC7486998 (hydroxyproline O-arabinosyltransferase RDN2)
- LOC7487728 (probable UDP-N-acetylglucosamine--peptide N-acetylglucosaminyltransferase SEC)
- LOC7492241 (probable UDP-N-acetylglucosamine--peptide N-acetylglucosaminyltransferase SPINDLY)
- LOC7492403 (hydroxyproline O-galactosyltransferase GALT6)

Protein modification > glycosylation > C-linked glycosylation (2):
- LOC7472619 (UDP-glycosyltransferase 708G1)
- LOC7484554 (UDP-glycosyltransferase 708G1)
